Organism: Geodermatophilus poikilotrophus. Proteins placed by automatic annotation (unreviewed entries).

Sub-pathway: iminoaspartate from L-aspartate (oxidase route)
Step 1 of 1: L-aspartate oxidase (EC 1.4.3.16). Genes: SAMN04488546_2635 (A0A1I0EZA3)
  L-aspartate + O2 = iminosuccinate + H2O2 [RHEA:25876]

Sub-pathway: nicotinate D-ribonucleotide from nicotinate
Step 1 of 1: nicotinate phosphoribosyltransferase (EC 6.3.4.21). Genes: SAMN04488546_2126 (A0A1I0DTK0)
  5-phospho-alpha-D-ribose 1-diphosphate + nicotinate + ATP + H2O = nicotinate beta-D-ribonucleotide + ADP + phosphate + diphosphate [RHEA:36163]

Sub-pathway: quinolinate from L-kynurenine
Step 2 of 3: kynureninase (EC 3.7.1.3). Genes: kynU (SAMN04488546_2275, A0A1I0E0H2)
  3-hydroxy-L-kynurenine + H2O = 3-hydroxyanthranilate + L-alanine + H(+) [RHEA:25143]
  L-kynurenine + H2O = anthranilate + L-alanine + H(+) [RHEA:16813]

Sub-pathway: nicotinate D-ribonucleotide from quinolinate
Step 1 of 1: nicotinate-nucleotide diphosphorylase (carboxylating) (EC 2.4.2.19). Genes: SAMN04488546_2634 (A0A1I0EX21)
  nicotinate beta-D-ribonucleotide + CO2 + diphosphate = quinolinate + 5-phospho-alpha-D-ribose 1-diphosphate + 2 H(+) [RHEA:12733]

Sub-pathway: deamido-NAD(+) from nicotinate D-ribonucleotide
Step 1 of 1: nicotinate-nucleotide adenylyltransferase (EC 2.7.7.18). Genes: nadD (SAMN04488546_2360, A0A1I0E5V5)
  nicotinate beta-D-ribonucleotide + ATP + H(+) = deamido-NAD(+) + diphosphate [RHEA:22860]

Sub-pathway: NAD(+) from deamido-NAD(+) (L-Gln route)
Step 1 of 1: NAD(+) synthase (glutamine-hydrolyzing) (EC 6.3.5.1). Genes: nadE (SAMN04488546_1280, A0A1I0BID8)
  deamido-NAD(+) + L-glutamine + ATP + H2O = L-glutamate + AMP + diphosphate + NAD(+) + H(+) [RHEA:24384]

Not placed at a step:
Other members. Genes: SAMN04488546_1331 (A0A1I0BJY7)

Pathway: NAD(+) biosynthesis (cofactor biosynthesis) in Geodermatophilus poikilotrophus.
